Organism: Trifolium pratense
Source: MapMan bin assignment (PLAZA 5.0)

Regulatory factor (2):
TPR.G37900, TPR.G8950

Regulatory factor (1):
TPR.G9672

Regulatory factor (1):
TPR.G31851

E3 ubiquitin protein ligase (3):
TPR.G4219, TPR.G34447, TPR.G7645

MapMan bin: Cell cycle organisation > germline development > embryogenesis
Identifier: 13.7.4
Parent bin: Cell cycle organisation > germline development
Child terms with annotated genes: Cell cycle organisation > germline development > embryogenesis > regulatory factor (GEX1) (2); Cell cycle organisation > germline development > embryogenesis > regulatory factor (GEX3) (1); Cell cycle organisation > germline development > embryogenesis > regulatory factor (GCD1) (1); Cell cycle organisation > germline development > embryogenesis > E3 ubiquitin protein ligase (RHF) (3)
